# Protein processing in endoplasmic reticulum - Polystyrenella longa
KEGG pathway plon04141
Organism: Polystyrenella longa (Prokaryotes > Bacteria > Planctomycetota > Polystyrenella)
The steps and any description are KEGG's general ones. This genome's genes are matched to them by orthology.
Only part of this genome's gene assignments is listed here.
Class: Genetic Information Processing > Folding, sorting and degradation

Genes:
htpG (Pla110_41190): molecular chaperone HtpG [K04079]
hspA_1 (Pla110_27770): HSP20 family protein [K13993]
hspA_2 (Pla110_27780): HSP20 family protein [K13993]
hspA_3 (Pla110_27790): HSP20 family protein [K13993]
hspA_4 (Pla110_46030): HSP20 family protein [K13993]
hspA_5 (Pla110_46040): HSP20 family protein [K13993]
